Regulon: Eucgr.C02893 targets
Species: Eucalyptus grandis
Database: PlantRegMap
Method: promoter scan with the factor's binding motif, no further support

Genes with the motif in their promoter (299):
Eucgr.A00209, Eucgr.A00384, Eucgr.A00433, Eucgr.A00498, Eucgr.A00776, Eucgr.A00781, Eucgr.A00816, Eucgr.A00949, Eucgr.A01095, Eucgr.A01102, Eucgr.A01270, Eucgr.A01319, Eucgr.A01320, Eucgr.A01357, Eucgr.A01405, Eucgr.A01711, Eucgr.A01776, Eucgr.A01835, Eucgr.A02136, Eucgr.A02206, Eucgr.A02451, Eucgr.A02658, Eucgr.A02755, Eucgr.A02772, Eucgr.A02814,
Eucgr.A02911, Eucgr.A02960, Eucgr.B00246, Eucgr.B00303, Eucgr.B00512, Eucgr.B00917, Eucgr.B00939, Eucgr.B01080, Eucgr.B01216, Eucgr.B01306, Eucgr.B01320, Eucgr.B01419, Eucgr.B01441, Eucgr.B01456, Eucgr.B01559, Eucgr.B01598, Eucgr.B01699, Eucgr.B01748, Eucgr.B01888, Eucgr.B01916, Eucgr.B02039, Eucgr.B02163, Eucgr.B02517, Eucgr.B02547, Eucgr.B02592,
Eucgr.B02902, Eucgr.B02911, Eucgr.B03167, Eucgr.B03207, Eucgr.B03211, Eucgr.B03220, Eucgr.B03344, Eucgr.B03549, Eucgr.B03603, Eucgr.B03665, Eucgr.B03838, Eucgr.C00167, Eucgr.C00350, Eucgr.C00448, Eucgr.C00514, Eucgr.C00578, Eucgr.C00836, Eucgr.C00996, Eucgr.C01007, Eucgr.C01341, Eucgr.C01433, Eucgr.C01586, Eucgr.C01685, Eucgr.C01899, Eucgr.C02240,
Eucgr.C02510, Eucgr.C02885, Eucgr.C03234, Eucgr.C03281, Eucgr.C03388, Eucgr.C03399, Eucgr.C03550, Eucgr.C03571, Eucgr.C03581, Eucgr.C03730, Eucgr.C04050, Eucgr.C04089, Eucgr.C04178, Eucgr.C04412, Eucgr.D00214, Eucgr.D00480, Eucgr.D00484, Eucgr.D00604, Eucgr.D00712, Eucgr.D00736, Eucgr.D00966, Eucgr.D00975, Eucgr.D01157, Eucgr.D01254, Eucgr.D01574,
Eucgr.D01627, Eucgr.D01703, Eucgr.D01729, Eucgr.D01744, Eucgr.D01752, Eucgr.D01870, Eucgr.D02182, Eucgr.D02453, Eucgr.E00095, Eucgr.E00235, Eucgr.E00425, Eucgr.E00847, Eucgr.E00869, Eucgr.E01035, Eucgr.E01204, Eucgr.E01387, Eucgr.E01577, Eucgr.E01616, Eucgr.E01824, Eucgr.E02008, Eucgr.E02270, Eucgr.E02364, Eucgr.E02450, Eucgr.E02547, Eucgr.E03351,
Eucgr.E03596, Eucgr.E04058, Eucgr.F00081, Eucgr.F00587, Eucgr.F00674, Eucgr.F00808, Eucgr.F00887, Eucgr.F01151, Eucgr.F01562, Eucgr.F01582, Eucgr.F01773, Eucgr.F02000, Eucgr.F02119, Eucgr.F02241, Eucgr.F02376, Eucgr.F02388, Eucgr.F02511, Eucgr.F02517, Eucgr.F02550, Eucgr.F02580, Eucgr.F02588, Eucgr.F02905, Eucgr.F03002, Eucgr.F03003, Eucgr.F03082,
Eucgr.F03280, Eucgr.F03520, Eucgr.F03652, Eucgr.F03798, Eucgr.F04135, Eucgr.F04201, Eucgr.F04247, Eucgr.F04364, Eucgr.F04439, Eucgr.G00064, Eucgr.G00234, Eucgr.G00244, Eucgr.G00463, Eucgr.G00634, Eucgr.G00683, Eucgr.G01711, Eucgr.G01881, Eucgr.G02532, Eucgr.G02658, Eucgr.G02734, Eucgr.G03262, Eucgr.G03290, Eucgr.G03374, Eucgr.H00051, Eucgr.H00431,
Eucgr.H00548, Eucgr.H00556, Eucgr.H00630, Eucgr.H00634, Eucgr.H00640, Eucgr.H00840, Eucgr.H00875, Eucgr.H01050, Eucgr.H01269, Eucgr.H01598, Eucgr.H01618, Eucgr.H01986, Eucgr.H02075, Eucgr.H02498, Eucgr.H02575, Eucgr.H02678, Eucgr.H02811, Eucgr.H02948, Eucgr.H03019, Eucgr.H03156, Eucgr.H03917, Eucgr.H03919, Eucgr.H03956, Eucgr.H04021, Eucgr.H04224,
Eucgr.H04736, Eucgr.H04861, Eucgr.H04887, Eucgr.H04928, Eucgr.I00520, Eucgr.I00532, Eucgr.I00711, Eucgr.I00811, Eucgr.I00818, Eucgr.I00821, Eucgr.I00848, Eucgr.I00896, Eucgr.I00897, Eucgr.I00898, Eucgr.I00902, Eucgr.I01151, Eucgr.I01569, Eucgr.I01575, Eucgr.I01895, Eucgr.I02034, Eucgr.I02282, Eucgr.I02350, Eucgr.I02357, Eucgr.I02398, Eucgr.I02439,
Eucgr.I02514, Eucgr.I02542, Eucgr.I02604, Eucgr.J00144, Eucgr.J00292, Eucgr.J00426, Eucgr.J00733, Eucgr.J00777, Eucgr.J00796, Eucgr.J00806, Eucgr.J00841, Eucgr.J00842, Eucgr.J00852, Eucgr.J00886, Eucgr.J01228, Eucgr.J01394, Eucgr.J01457, Eucgr.J01513, Eucgr.J01622, Eucgr.J01924, Eucgr.J02058, Eucgr.J02119, Eucgr.J02243, Eucgr.J02263, Eucgr.J02275,
Eucgr.J02448, Eucgr.J02462, Eucgr.J02513, Eucgr.J02570, Eucgr.J02609, Eucgr.J03130, Eucgr.K00036, Eucgr.K00085, Eucgr.K00136, Eucgr.K00464, Eucgr.K00655, Eucgr.K00982, Eucgr.K01086, Eucgr.K01222, Eucgr.K01452, Eucgr.K01494, Eucgr.K01668, Eucgr.K01749, Eucgr.K01751, Eucgr.K01803, Eucgr.K01843, Eucgr.K01947, Eucgr.K01969, Eucgr.K02118, Eucgr.K02333,
Eucgr.K02475, Eucgr.K02648, Eucgr.K02721, Eucgr.K02951, Eucgr.K03081, Eucgr.K03092, Eucgr.K03155, Eucgr.K03413, Eucgr.K03510, Eucgr.L00643, Eucgr.L00776, Eucgr.L00875, Eucgr.L01361, Eucgr.L01367, Eucgr.L01714, Eucgr.L01837, Eucgr.L02054, Eucgr.L02763, Eucgr.L02796, Eucgr.L03137, Eucgr.L03194, Eucgr.L03260, Eucgr.L03300, Eucgr.L03718
